Teichoic acid biosynthesis - Magnetococcus marinus
KEGG pathway mgm00552
Organism: Magnetococcus marinus (Prokaryotes > Bacteria > other Pseudomonadota > Magnetococcus)
Genes are placed on KEGG's reference pathway by orthology. The organism may not use every step.
Class: Metabolism > Glycan biosynthesis and metabolism

## Reactions
  di-trans,poly-cis-Undecaprenyl diphosphate => di-trans,poly-cis-Undecaprenyl phosphate. di-trans,poly-cis-Undecaprenyl diphosphate + H2O <=> di-trans,poly-cis-Undecaprenyl phosphate + Orthophosphate (R05627, EC 3.6.1.27). Catalysed by undecaprenyl-diphosphatase: Mmc1_2096.
  UDP-N-acetyl-D-glucosamine + di-trans,poly-cis-Undecaprenyl phosphate => N-Acetyl-alpha-D-glucosaminyl-diphospho-ditrans,octacis-undecaprenol. UDP-N-acetyl-D-glucosamine + di-trans,poly-cis-Undecaprenyl phosphate <=> N-Acetyl-alpha-D-glucosaminyl-diphospho-ditrans,octacis-undecaprenol + UMP (R12859, EC 2.7.8.33). Catalysed by UDP-GlcNAc:undecaprenyl-phosphate/decaprenyl-phosphate GlcNAc-1-phosphate transferase: Mmc1_0922.
